AMP biosynthesis via de novo pathway in Bifidobacterium moukalabense DSM 27321

Class: Purine metabolism. Proteins placed by automatic annotation (unreviewed entries).

Sub-pathway: AMP from IMP
Step 1 of 2: adenylosuccinate synthase (EC 6.3.4.4). Genes: purA (BMOU_1382, W4N6B6)
  IMP + L-aspartate + GTP = N(6)-(1,2-dicarboxyethyl)-AMP + GDP + phosphate + 2 H(+) [RHEA:15753]
